Pyruvate fermentation to lactate in Gossypium lobatum

Class: Fermentation. Proteins placed by automatic annotation (unreviewed entries).

Sub-pathway: (S)-lactate from pyruvate
Step 1 of 1: L-lactate dehydrogenase (EC 1.1.1.27). Genes: Golob_023700 (A0A7J8LKG7), Golob_008784 (A0A7J8MGY8)
  (S)-lactate + NAD(+) = pyruvate + NADH + H(+) [RHEA:23444]
